L-proline biosynthesis in Treponema phagedenis

Class: Amino-acid biosynthesis. Proteins placed by automatic annotation (unreviewed entries).

Sub-pathway: L-glutamate 5-semialdehyde from L-glutamate
Step 1 of 2: glutamate 5-kinase (EC 2.7.2.11). Genes: proB (TPHV1_220030, A0A0B7GZ15)
  L-glutamate + ATP = L-glutamyl 5-phosphate + ADP [RHEA:14877]
Step 2 of 2: glutamate-5-semialdehyde dehydrogenase (EC 1.2.1.41). Genes: proA (TPHV1_220029, A0A0B7GY54)
  L-glutamate 5-semialdehyde + phosphate + NADP(+) = L-glutamyl 5-phosphate + NADPH + H(+) [RHEA:19541]

Sub-pathway: L-proline from L-glutamate 5-semialdehyde
Step 1 of 1: pyrroline-5-carboxylate reductase (EC 1.5.1.2). Genes: proC (TPHV1_90088, A0A0B7GXR1), proC (TPHV1_40160, A0A0B7GYF4)
  L-proline + NADP(+) = (S)-1-pyrroline-5-carboxylate + NADPH + 2 H(+) [RHEA:14109]
  L-proline + NAD(+) = (S)-1-pyrroline-5-carboxylate + NADH + 2 H(+) [RHEA:14105]
